Starch and sucrose metabolism in Collinsella aerofaciens ERR2230122
Subsystem of AGORA2 Collinsella aerofaciens ERR2230122, a genome-scale metabolic model of Collinsella aerofaciens ERR2230122, version 2.01. It holds 14 reactions and 12 genes.

- Amylopectin, 900 repeat units + 299 Water → 300 maltotriose in the extracellular space. Amylopectin hydrolysis, no gene assigned.
- cellobiose + Water → 2 D-glucose in the cytosol. 1,4-beta-D-Glucan glucohydrolase (EC 3.2.1.21), encoded by ERR2230122.contigs.RAST.CDS.176.
- Water + alpha-Methyl-D-glucoside ⇌ D-glucose + methanol in the cytosol. beta-glucosidase (methyl-alpha-D-glucoside) (EC 3.2.1.21), encoded by ERR2230122.contigs.RAST.CDS.176.
- Water + beta-Methylglucoside ⇌ D-glucose + methanol in the cytosol. beta-glucosidase (EC 3.2.1.21), encoded by ERR2230122.contigs.RAST.CDS.176.
- Water + Sucrose 6-phosphate → D-Fructose + D-Glucose 6-phosphate in the cytosol. beta-fructofuranosidase (EC 3.2.1.26), encoded by ERR2230122.contigs.RAST.CDS.1317 or ERR2230122.contigs.RAST.CDS.1319 or ERR2230122.contigs.RAST.CDS.880.
- ADP alpha-D-glucoside(2-) → ADP + Glycogen + proton in the cytosol. glycogen synthase (ADPGlc) (EC 2.4.1.21), encoded by ERR2230122.contigs.RAST.CDS.975.
- Glycogen + hydrogenphosphate → D-Glucose 1-phosphate in the cytosol. glycogen phosphorylase, encoded by ERR2230122.contigs.RAST.CDS.500 or ERR2230122.contigs.RAST.CDS.978.
- Water + Maltose 6-phosphate → D-Glucose 6-phosphate + D-glucose in the cytosol. maltose-6-phosphate hydrolase (EC 3.2.1.122), encoded by ERR2230122.contigs.RAST.CDS.1657 or ERR2230122.contigs.RAST.CDS.1410.
- Water + maltotriose → D-glucose + Maltose in the cytosol. Maltodextrin Glucosidase (Maltotriose) (EC 3.2.1.20), no gene assigned.
- Maltose + maltotriose → D-glucose + Maltotetraose in the cytosol. Amylomaltase (maltotriose) (EC 2.4.1.25), encoded by ERR2230122.contigs.RAST.CDS.973 or ERR2230122.contigs.RAST.CDS.501.
- Maltose + Maltotetraose → D-glucose + maltopentaose in the cytosol. Amylomaltase (maltotetraose) (EC 2.4.1.25), encoded by ERR2230122.contigs.RAST.CDS.973 or ERR2230122.contigs.RAST.CDS.501.
- Maltose + maltopentaose → D-glucose + Maltohexaose in the cytosol. Amylomaltase (maltopentaose) (EC 2.4.1.25), encoded by ERR2230122.contigs.RAST.CDS.973 or ERR2230122.contigs.RAST.CDS.501.
- Maltose + Maltohexaose → D-glucose + maltoheptaose in the cytosol. Amylomaltase (maltohexaose) (EC 2.4.1.25), encoded by ERR2230122.contigs.RAST.CDS.973 or ERR2230122.contigs.RAST.CDS.501.
- Water + Maltose → 2 D-glucose in the cytosol. Alpha-Glucosidase (EC 3.2.1.20), encoded by ERR2230122.contigs.RAST.CDS.615.

Genes: ERR2230122.contigs.RAST.CDS.973, ERR2230122.contigs.RAST.CDS.501, ERR2230122.contigs.RAST.CDS.176, ERR2230122.contigs.RAST.CDS.1317, ERR2230122.contigs.RAST.CDS.1319, ERR2230122.contigs.RAST.CDS.880, ERR2230122.contigs.RAST.CDS.500, ERR2230122.contigs.RAST.CDS.978, ERR2230122.contigs.RAST.CDS.975, ERR2230122.contigs.RAST.CDS.615, ERR2230122.contigs.RAST.CDS.1657, ERR2230122.contigs.RAST.CDS.1410